L-valine biosynthesis in Euhalothece natronophila Z-M001

Class: Amino-acid biosynthesis. Proteins placed by automatic annotation (unreviewed entries).

Sub-pathway: L-valine from pyruvate
Step 1 of 4: acetolactate synthase (EC 2.2.1.6). Genes: ilvN (FRE64_00580, A0A5B8NJP9), ilvB (FRE64_08565, A0A5B8NM14)
  2 pyruvate + H(+) = (2S)-2-acetolactate + CO2 [RHEA:25249]
Step 2 of 4: ketol-acid reductoisomerase (NADP(+)) (EC 1.1.1.86); ketol-acid reductoisomerase [NAD(P)(+)] (EC 1.1.1.383). Genes: ilvC (FRE64_03495, A0A5B8NQ27)
  (2R)-2,3-dihydroxy-3-methylbutanoate + NADP(+) = (2S)-2-acetolactate + NADPH + H(+) [RHEA:22068]
  (2R,3R)-2,3-dihydroxy-3-methylpentanoate + NADP(+) = (S)-2-ethyl-2-hydroxy-3-oxobutanoate + NADPH + H(+) [RHEA:13493]
Step 3 of 4: dihydroxy-acid dehydratase (EC 4.2.1.9). Genes: ilvD (FRE64_08855, A0A5B8NM62)
  (2R,3R)-2,3-dihydroxy-3-methylpentanoate = (S)-3-methyl-2-oxopentanoate + H2O [RHEA:27694]
  (2R)-2,3-dihydroxy-3-methylbutanoate = 3-methyl-2-oxobutanoate + H2O [RHEA:24809]
